Protein homeostasis > autophagy > phagophore expansion > membrane shuttling
Manihot esculenta, MapMan bin assignment (MapMan store resource 540)

Identifier: 19.3.3.5
Parent bin: Protein homeostasis > autophagy > phagophore expansion
Child terms with annotated genes: Protein homeostasis > autophagy > phagophore expansion > membrane shuttling > ATG9-2-18 membrane-recruiting complex (13); Protein homeostasis > autophagy > phagophore expansion > membrane shuttling > ATG9-transport factor (ATG27) (4)

Protein homeostasis > autophagy > phagophore expansion > membrane shuttling > ATG9-2-18 membrane-recruiting complex (13):
LOC110622953, manes.15g076800, LOC110612402, LOC110624801, LOC110623558, LOC110611989, LOC110617778, manes.14g131000, LOC110627935, LOC110615796, LOC110621287, LOC110611310, LOC110620681

Protein homeostasis > autophagy > phagophore expansion > membrane shuttling > ATG9-transport factor (ATG27) (4):
manes.04g030700, LOC110624080, manes.07g074500, manes.07g134900
